Organism: Corallincola holothuriorum. Proteins placed by automatic annotation (unreviewed entries).

Sub-pathway: AMP from ADP
Step 1 of 1: adenylate kinase (EC 2.7.4.3). Genes: adk (DU002_14135, A0A368NH02)
  AMP + ATP = 2 ADP [RHEA:12973]

Sub-pathway: AMP from adenine
Step 1 of 1: adenine phosphoribosyltransferase (EC 2.4.2.7). Genes: apt (DU002_10855, A0A368NJ21)
  AMP + diphosphate = 5-phospho-alpha-D-ribose 1-diphosphate + adenine [RHEA:16609]

Pathway: AMP biosynthesis via salvage pathway (purine metabolism) in Corallincola holothuriorum.
